Carbohydrate metabolism > nucleotide sugar biosynthesis > nucleotide rhamnose biosynthesis
Oryza brachyantha, MapMan bin assignment (PLAZA 5.0)

Identifier: 3.13.6
Parent bin: Carbohydrate metabolism > nucleotide sugar biosynthesis
Child terms with annotated genes: Carbohydrate metabolism > nucleotide sugar biosynthesis > nucleotide rhamnose biosynthesis > UDP-L-rhamnose synthase (RHM) (2); Carbohydrate metabolism > nucleotide sugar biosynthesis > nucleotide rhamnose biosynthesis > dTDP-rhamnose synthase (NRS-ER) (1)

Carbohydrate metabolism > nucleotide sugar biosynthesis > nucleotide rhamnose biosynthesis > UDP-L-rhamnose synthase (RHM) (2):
LOC102717048, LOC102703367

Carbohydrate metabolism > nucleotide sugar biosynthesis > nucleotide rhamnose biosynthesis > dTDP-rhamnose synthase (NRS-ER) (1):
- LOC102712502 (bifunctional dTDP-4-dehydrorhamnose 3,5-epimerase/dTDP-4-dehydrorhamnose reductase)
